kaempferol triglucoside biosynthesis

Organism: Zea mays Il14H
Source: MaizeGDB_E2P2_Il14H E2P2 pathway table (computationally predicted pathway/genome database)

Identifier: PWY-5348
Pathway class: Flavonol Biosynthesis; Glycosylation
Linked pathways: kaempferol -> flavonol biosynthesis
Expected taxonomic range: Fabaceae
Expected taxonomic range: Fabaceae
References: PMID 16665658, 16663526, 160697, 6462109, 145116

Summary (from the reference record of this pathway):
General background: The major flavonoids found in pea (Pisum sativum) are glucosylated and acylated flavonols. Kaempferol and quercetin appear mainly as 3-triglucoside and their p-coumaric acid ester and have been identified in different tissues indicating that each organ in pea seedlings develops his own specific flavonoid pattern. It appears that light influences the formation of the various flavonols, kaempferol dominating in the absence of light and both kaempferol and quercetin derivates formed under light conditions. Although the physiological function of those flavonol glycosides in pea is not exhaustively investigated it could be demonstrated that the compounds are somehow associated with chlorophyll content, specific leaf mass, photosynthetic rate and stomatal frequency [PMID 16665658] [PMID 16663526]. About the pathway: Time course experiments indicated that the formation of the flavonol 3-triglucosides involves three different glucosyltransferases sequentially adding glucose to the flavonol aglycones [PMID 160697]. It has been demonstrated that each glucosylation step is carried out by a similar yet different flavonol glucosyltransferase distinguished by substrate specificity and physico-chemical and kinetic properties [PMID 6462109]. Only flavonol 3-glucoside accumulates in vivo whereas the intermediates, i.e. flavonol mono- and diglucosides have been verified in in vitro experiments [PMID 160697]. It has been suggested that the different Km values of the involved glucosyltransferases are responsible for this phenomena since the rate-limiting step is located at the beginning of the pathway. The subsequent enzymes efficiently convert the intermediates to the flavonol 3-triglucoside not allowing to pile up the intermediate mono- and diglucosides [PMID 6462109]. The final enzyme activity catalyzing the acylation of flavonol 3-triglucoside has been observed in crude enzyme extracts of pea seedlings [PMID 145116]. The final product (this pathway), i.e. kaempferol 3-O-[6-(4-coumaroyl)-β-D-glucosyl-(1->2)-glucosyl-(1->2)-β-D-glucoside constitutes one of the most abundant flavonoids characterized in Pisum sativum.

Reaction steps:
1. UDP-α-D-glucose + kaempferol => kaempferol-3-glucoside + UDP + H+ (EC 2.4.1.91; RXN1F-461)
   enzyme: flavonol 3-O-glucosyltransferase, encoded by Zm00028ab058480, Zm00028ab058510, Zm00028ab069150, Zm00028ab072020, Zm00028ab077910, Zm00028ab100160, Zm00028ab100960, Zm00028ab100970, Zm00028ab177760, Zm00028ab204930, Zm00028ab220730, Zm00028ab247720, Zm00028ab251920, Zm00028ab253100, Zm00028ab286450, Zm00028ab395940, Zm00028ab395990, Zm00028ab396000, Zm00028ab444740
2. UDP-α-D-glucose + kaempferol-3-glucoside => H+ + kaempferol 3-O-β-D-glucosyl-(1->2)-glucoside + UDP (EC 2.4.1.239; RXN-8289)
   no enzyme is linked to this step in the database
3. UDP-α-D-glucose + kaempferol 3-O-β-D-glucosyl-(1->2)-glucoside => kaempferol 3-O-β-D-glucosyl-(1->2)-glucosyl-(1->2)-β-D-glucoside + UDP (EC 2.4.1.240; RXN-8290)
   no enzyme is linked to this step in the database
4. (E)-4-coumaroyl-CoA + kaempferol 3-O-β-D-glucosyl-(1->2)-glucosyl-(1->2)-β-D-glucoside => kaempferol 3-O-[6-(4-coumaroyl)-β-D-glucosyl-(1->2)-glucosyl-(1->2)-β-D-glucoside + coenzyme A (EC 2.3.1.173; RXN-8291)
   no enzyme is linked to this step in the database

Genes (19): Zm00028ab058480, Zm00028ab058510, Zm00028ab069150, Zm00028ab072020, Zm00028ab077910, Zm00028ab100160, Zm00028ab100960, Zm00028ab100970, Zm00028ab177760, Zm00028ab204930, Zm00028ab220730, Zm00028ab247720, Zm00028ab251920, Zm00028ab253100, Zm00028ab286450, Zm00028ab395940, Zm00028ab395990, Zm00028ab396000, Zm00028ab444740
